# Oxidative phosphorylation - Methanothermus sociabilis JCM 10723
KEGG pathway msoc00190
Organism: Methanothermus sociabilis JCM 10723 (Prokaryotes > Archaea > Methanobacteriota > Methanobacteriales)
Projected from a reference pathway through KEGG orthologs, so not all of it need apply to this organism.
Only part of this genome's gene assignments is listed here.
Class: Metabolism > Energy metabolism

## Reactions
* Ubiquinone + NADH + H+ => Ubiquinol + NAD+. Ubiquinone + NADH + H+ + 4 H+ <=> Ubiquinol + NAD+ + 4 H+ (R11945, EC 7.1.1.2). Catalysed by NADH-quinone oxidoreductase subunit H: nuoH (JCM10723_03300); NADH-quinone oxidoreductase subunit L: nuoL (JCM10723_03340).
